Tetrahydrofolylpolyglutamate biosynthesis in Armillaria gallica

Class: Cofactor biosynthesis. Proteins placed by automatic annotation (unreviewed entries).

Member: tetrahydrofolate synthase (EC 6.3.2.17). Genes: ARMGADRAFT_1005752 (A0A2H3EHP0)
  (6S)-5,6,7,8-tetrahydrofolyl-(gamma-L-Glu)(n) + L-glutamate + ATP = (6S)-5,6,7,8-tetrahydrofolyl-(gamma-L-Glu)(n+1) + ADP + phosphate + H(+) [RHEA:10580]
Other members. Genes: ARMGADRAFT_1009759 (A0A2H3DUS5)
